Organism: Brassica oleracea
Source: MapMan bin assignment (PLAZA 5.0)

Genes assigned to this bin (2):
- BolC8t51222H
- BolC6t37921H

MapMan bin: Coenzyme metabolism > coenzyme A biosynthesis > pantothenate biosynthesis > ketopantoate hydroxymethyltransferase
Identifier: 7.4.1.1
Parent bin: Coenzyme metabolism > coenzyme A biosynthesis > pantothenate biosynthesis
